Lipids in Luteimonas abyssi XH031
Subsystem of EMBL GEMs Luteimonas abyssi XH031, a genome-scale metabolic model of Luteimonas abyssi XH031. It holds 6 reactions and 3 genes.
The model file names no subsystems; reactions are grouped by the subsystem or pathway that their identifiers have in BiGG, VMH, KEGG or MetaCyc, so a group may be only a fragment of its pathway.

reaction | equation | compartment | EC | gene rule | PMID
ACACT5r_1: Acetyl CoA C acyltransferase  decanoyl CoA | Acetyl-CoA + Decanoyl CoA <-> 3-Oxododecanoyl-CoA + CoA | cytosol | 2.3.1.16 | WP_058834569.1 | -
ACACT6r_1: Acetyl CoA C acyltransferase  dodecanoyl CoA | Acetyl-CoA + Dodecanoyl CoA n C120CoA <-> 3-Oxotetradecanoyl-CoA + CoA | cytosol | - | WP_058834569.1 | -
ACOAD20: Acyl CoA dehydrogenase  2 methylbutnoyl CoA | O2 + 2 2-Methylbutanoyl-CoA -> 2 H2O + 2 Trans-2-Methylbut-2-enoyl-CoA | cytosol | 1.3.99.2 | WP_058836477.1 | -
ACOAD4_1: Acyl CoA dehydrogenase  decanoyl CoA | NAD+ + Decanoyl CoA <-> Trans-Dec-2-enoyl-CoA + H+ + NADH | cytosol | 1.1.1, 1.3.99.3 | WP_058836477.1 | -
ACOAD5_1: Acyl CoA dehydrogenase  dodecanoyl CoA | NAD+ + Dodecanoyl CoA n C120CoA <-> H+ + NADH + Trans Dodec 2 enoyl CoA | cytosol | - | WP_058836477.1 | -
HACOADr: 3 hydroxyacyl CoA dehydrogenase | NAD+ + 3-Hydroxy-2-methylpropanoate -> H+ + NADH + S Methylmalonate semialdehyde | cytosol | - | WP_058834570.1 | -

Genes: WP_058834569.1, WP_058836477.1, WP_058834570.1